Chlorocyclohexane and chlorobenzene degradation - Micrococcus porci
KEGG pathway mpor00361
Organism: Micrococcus porci (Prokaryotes > Bacteria > Actinomycetota > Micrococcus)
Derived from the reference map by orthology, which does not show that the pathway is active here.
Class: Metabolism > Xenobiotics biodegradation and metabolism

## Reactions
- 2,5-Dichloro-carboxymethylenebut-2-en-4-olide => 2,5-Dichloro-4-oxohex-2-enedioate. 2,5-Dichloro-carboxymethylenebut-2-en-4-olide + H2O <=> 2,5-Dichloro-4-oxohex-2-enedioate (R06835, EC 3.1.1.45). Catalysed by carboxymethylenebutenolidase: KW076_01515.
- Chloroacetic acid => Glycolate. Chloroacetic acid + H2O <=> Glycolate + Hydrochloric acid (R05287, EC 3.8.1.3). Catalysed by haloacetate dehalogenase: KW076_09165.
- cis-2-Chloro-4-carboxymethylenebut-2-en-1,4-olide => 2-Chloromaleylacetate. cis-2-Chloro-4-carboxymethylenebut-2-en-1,4-olide + H2O <=> 2-Chloromaleylacetate (R05511, EC 3.1.1.45). Catalysed by carboxymethylenebutenolidase: KW076_01515.
- trans-4-Carboxymethylenebut-2-en-4-olide => 2-Maleylacetate. trans-4-Carboxymethylenebut-2-en-4-olide + H2O <=> 2-Maleylacetate (R06838, EC 3.1.1.45). Catalysed by carboxymethylenebutenolidase: KW076_01515.
- cis-4-Carboxymethylenebut-2-en-4-olide => 2-Maleylacetate. cis-4-Carboxymethylenebut-2-en-4-olide + H2O <=> 2-Maleylacetate (R03893, EC 3.1.1.45). Catalysed by carboxymethylenebutenolidase: KW076_01515.
- Protoanemonin => cis-Acetylacrylate. Protoanemonin + H2O <=> cis-Acetylacrylate (R05510, EC 3.1.1.45). Catalysed by carboxymethylenebutenolidase: KW076_01515.
- 2,3,5-Trichlorodienelactone => 2,3,5-Trichloromaleylacetate. 2,3,5-Trichlorodienelactone + H2O <=> 2,3,5-Trichloromaleylacetate (R09136, EC 3.1.1.45). Catalysed by carboxymethylenebutenolidase: KW076_01515.
